# Other types of O-glycan biosynthesis - Buceros rhinoceros silvestris (rhinoceros hornbill)
KEGG pathway brhi00514
Organism: Buceros rhinoceros silvestris (rhinoceros hornbill) (Eukaryotes > Animals > Birds > other Telluraves)
Derived from the reference map by orthology, which does not show that the pathway is active here.
Class: Metabolism > Glycan biosynthesis and metabolism

O-linked glycosylation is the attachment of monosaccharides to the hydroxyl groups of amino acids, mostly serine and threonine, and is found in eukaryotes, archaea and bacteria. O-glycans exhibit diverse types of modifications where the innermost monosaccharide is N-acetylgalactosamine (map00512), mannose in mammals (map00515), and others (this map) including N-acetylglucosamine, fucose, glucose, galactose, mannose in yeast and arabinose in plants.

Reactions
- UDP-alpha-D-galactose + Procollagen 5-hydroxy-L-lysine <=> UDP + 5-(D-Galactosyloxy)-L-lysine-procollagen (R03380, EC 2.4.1.50). Catalysed by collagen beta-1,O-galactosyltransferase: 104493465.
- UDP-N-acetyl-D-galactosamine + [Protein]-L-serine <=> UDP + Tn antigen (R05907, EC 2.4.1.41). Catalysed by polypeptide N-acetylgalactosaminyltransferase: GALNT12 (104487900), 104489536, GALNT11 (104489767), GALNT16 (104490488), 104490882, GALNT4 (104492046), GALNT7 (104492417), GALNT5 (104492826), GALNT14 (104493227), GALNT3 (104493912), GALNT1 (104495158), GALNT18 (104497454), GALNT15 (104497840), 104498879, GALNT17 (104501477), 104501939.
- UDP-D-galactose + Tn antigen <=> UDP + Thomsen-Friedenreich antigen (R05908, EC 2.4.1.122). Catalysed by glycoprotein-N-acetylgalactosamine 3-beta-galactosyltransferase: C1GALT1 (104500562); C1GALT1-specific chaperone 1: C1GALT1C1 (104499920).
- Dolichyl phosphate D-mannose + [Protein]-L-serine <=> Dolichyl phosphate + G13027 (R07620, EC 2.4.1.109). Catalysed by dolichyl-phosphate-mannose-protein mannosyltransferase: POMT2 (104489719), POMT1 (104495543).
- UDP-D-xylose + G13051 <=> UDP + G03532 (R09290, EC 2.4.2.42). Catalysed by UDP-D-xylose:beta-D-glucoside alpha-1,3-D-xylosyltransferase: GXYLT1 (104493314), GXYLT2 (104496870).
- GDP-L-fucose + [Protein]-L-serine <=> GDP + G13052 (R09295, EC 2.4.1.221). Catalysed by peptide-O-fucosyltransferase: POFUT2 (104499168).
- UDP-N-acetyl-D-glucosamine + G13052 <=> UDP + G13053 (R09296, EC 2.4.1.222). Catalysed by fringe: RFNG (104488369), LFNG (104494085), MFNG (104495836).
- CMP-N-acetylneuraminate + G13054 <=> CMP + G05914 (R09297, EC 2.4.3.6). Catalysed by N-acetyllactosaminide alpha-2,3-sialyltransferase (sialyltransferase 6): 104495125.
- CMP-N-acetylneuraminate + G13054 <=> CMP + G10982 (R09298, EC 2.4.3.1). Catalysed by beta-galactoside alpha-2,6-sialyltransferase (sialyltransferase 1): ST6GAL1 (104501509); beta-galactoside alpha-2,6-sialyltransferase (sialyltransferase 2): ST6GAL2 (104497675).
- UDP-D-galactose + G13053 <=> UDP + G13054 (R09299, EC 2.4.1.-). Catalysed by beta-1,4-galactosyltransferase 1: B4GALT1 (104498469); beta-1,4-galactosyltransferase 2: B4GALT2 (104495225); beta-1,4-galactosyltransferase 3: B4GALT3 (104497985).
- UDP-N-acetyl-D-glucosamine + [Protein]-L-serine <=> UDP + G12573 (R09304, EC 2.4.1.255). Catalysed by protein O-GlcNAc transferase: 104491738; EGF domain-specific O-GlcNAc transferase: EOGT (104487812).
- UDP-D-glucose + [Protein]-L-serine <=> UDP + G13051 (R09315, EC 2.4.1.376). Catalysed by EGF-domain serine glucosyl/xylosyltransferase: POGLUT1 (104488053).
- UDP-D-glucose + G13052 <=> UDP + G10981 (R09316, EC 2.4.1.-). Catalysed by UDP-glucose:O-linked fucose beta-1,3-glucosyltransferase: B3GLCT (104500668).
